One subsystem of Photobacterium_phosphoreum_MAG_01__testmultiplegenomes_RAST_fbamodel_SEED_model (TheMEMOLab/SalmonMicrobialGenomeAtlas_SMGA), a genome-scale metabolic model of Photobacterium phosphoreum: 13 reactions and 10 genes.
The model file names no subsystems; reactions are grouped by the subsystem or pathway that their identifiers have in BiGG, VMH, KEGG or MetaCyc, so a group may be only a fragment of its pathway.

- CoA + apo-ACP ⇌ Adenosine 3-5-bisphosphate + ACP in the cytosol_0. CoA:apo-[acyl-carrier-protein] pantetheinephosphotransferase (EC 2.7.8.-, 2.7.8.7), encoded by Photobacterium_phosphoreum_MAG_01__testmultiplegenomes.RAST.CDS.362.
- ATP + PAN → ADP + H+ + 4-phosphopantothenate in the cytosol_0. ATP:pantothenate 4'-phosphotransferase (EC 2.7.1.33), encoded by Photobacterium_phosphoreum_MAG_01__testmultiplegenomes.RAST.CDS.475.
- CTP + L-Cysteine + 4-phosphopantothenate → PPi + CMP + 2 H+ + (R)-4'-Phosphopantothenoyl-L-cysteine in the cytosol_0. 4 Phosphopantothenate L cysteine ligase (EC 6.3.2.5), encoded by Photobacterium_phosphoreum_MAG_01__testmultiplegenomes.RAST.CDS.138.
- H+ + (R)-4'-Phosphopantothenoyl-L-cysteine → CO2 + Phosphopantetheine in the cytosol_0. N-[(R)-4'-Phosphopantothenoyl]-L-cysteine carboxy-lyase (EC 4.1.1.36), encoded by Photobacterium_phosphoreum_MAG_01__testmultiplegenomes.RAST.CDS.138.
- ATP + Phosphopantetheine → PPi + Dephospho-CoA in the cytosol_0. ATP:pantetheine-4'-phosphate adenylyltransferase (EC 2.7.7.3), encoded by Photobacterium_phosphoreum_MAG_01__testmultiplegenomes.RAST.CDS.147.
- ATP + Dephospho-CoA → ADP + CoA + H+ in the cytosol_0. ATP:dephospho-CoA 3'-phosphotransferase (EC 2.7.1.24), encoded by Photobacterium_phosphoreum_MAG_01__testmultiplegenomes.RAST.CDS.1171.
- ATP + L-Cysteine + 4-phosphopantothenate → PPi + AMP + 2 H+ + (R)-4'-Phosphopantothenoyl-L-cysteine in the cytosol_0. 4 Phosphopantothenate L cysteine ligase (EC 6.3.2.5, 6.3.2.51), encoded by Photobacterium_phosphoreum_MAG_01__testmultiplegenomes.RAST.CDS.138.
- ATP + N-Pantothenoylcysteine → ADP + H+ + (R)-4'-Phosphopantothenoyl-L-cysteine in the cytosol_0. ATP:pantothenate 4'-phosphotransferase (EC 2.7.1.33), encoded by Photobacterium_phosphoreum_MAG_01__testmultiplegenomes.RAST.CDS.475.
- NADP + Pantoate ⇌ NADPH + H+ + 2-Dehydropantoate in the cytosol_0. Pantoate NADP plus 2 oxidoreductase (EC 1.1.1.169), encoded by Photobacterium_phosphoreum_MAG_01__testmultiplegenomes.RAST.CDS.724.
- H2O + 3-Methyl-2-oxobutanoate + 5-10-Methylenetetrahydrofolate ⇌ Tetrahydrofolate + 2-Dehydropantoate in the cytosol_0. 5 10 Methylenetetrahydrofolate 3 methyl 2 oxobutanoate hydroxymethyltransferase (EC 2.1.2.11), encoded by Photobacterium_phosphoreum_MAG_01__testmultiplegenomes.RAST.CDS.1023.
- ATP + Pantetheine → ADP + H+ + Phosphopantetheine in the cytosol_0. ATP:pantothenate 4'-phosphotransferase (EC 2.7.1.33, 2.7.1.34), encoded by Photobacterium_phosphoreum_MAG_01__testmultiplegenomes.RAST.CDS.475.
- NADPH + H+ + ALCTT ⇌ NADP + 2,3-Dihydroxy-isovalerate in the cytosol_0. 2,3-Dihydroxy-3-methylbutanoate:NADP+ oxidoreductase (isomerizing) (EC 1.1.1.86), encoded by Photobacterium_phosphoreum_MAG_01__testmultiplegenomes.RAST.CDS.1348.
- 2,3-Dihydroxy-isovalerate → H2O + 3-Methyl-2-oxobutanoate in the cytosol_0. 2,3-Dihydroxy-3-methylbutanoate hydro-lyase (EC 4.2.1.9), encoded by Photobacterium_phosphoreum_MAG_01__testmultiplegenomes.RAST.CDS.1045 or Photobacterium_phosphoreum_MAG_01__testmultiplegenomes.RAST.CDS.900.

Subsystem: Pantothenate and CoA biosynthesis